ABC transporters in Yarrowia lipolytica CLIB122
Subsystem of eciYali (ecModels, model), a genome-scale metabolic model of Yarrowia lipolytica CLIB122. It holds 10 reactions and 2 genes.

- ATP [cytoplasm] + H2O [cytoplasm] + lauroyl-CoA [cytoplasm] => ADP [cytoplasm] + H+ [cytoplasm] + lauroyl-CoA [peroxisome] + phosphate [cytoplasm]. fatty acyl-CoA transport via ABC system (C12:0), encoded by YALI0D04246g and YALI0A06655g. Reaction included due to orthology with S. cerevisiae gene, added by getModelFromHomology
- ATP [cytoplasm] + H2O [cytoplasm] + myristoyl-CoA [cytoplasm] => ADP [cytoplasm] + H+ [cytoplasm] + myristoyl-CoA [peroxisome] + phosphate [cytoplasm]. fatty acyl-CoA transport via ABC system (C14:0), encoded by YALI0D04246g and YALI0A06655g. Reaction included due to orthology with S. cerevisiae gene, added by getModelFromHomology
- ATP [cytoplasm] + H2O [cytoplasm] + palmitoyl-CoA [cytoplasm] => ADP [cytoplasm] + H+ [cytoplasm] + palmitoyl-CoA [peroxisome] + phosphate [cytoplasm]. fatty acyl-CoA transport via ABC system (C16:0), encoded by YALI0D04246g and YALI0A06655g. Reaction included due to orthology with S. cerevisiae gene, added by getModelFromHomology
- ATP [cytoplasm] + H2O [cytoplasm] + palmitoleoyl-CoA [cytoplasm] => ADP [cytoplasm] + H+ [cytoplasm] + phosphate [cytoplasm] + palmitoleoyl-CoA [peroxisome]. fatty acyl-CoA transport via ABC system (C16:1), encoded by YALI0D04246g and YALI0A06655g. Reaction included due to orthology with S. cerevisiae gene, added by getModelFromHomology
- ATP [cytoplasm] + H2O [cytoplasm] + stearoyl-CoA [cytoplasm] => ADP [cytoplasm] + H+ [cytoplasm] + phosphate [cytoplasm] + stearoyl-CoA [peroxisome]. fatty acyl-CoA transport via ABC system (C18:0), encoded by YALI0D04246g and YALI0A06655g. Reaction included due to orthology with S. cerevisiae gene, added by getModelFromHomology
- ATP [cytoplasm] + H2O [cytoplasm] + oleoyl-CoA [cytoplasm] => ADP [cytoplasm] + H+ [cytoplasm] + oleoyl-CoA [peroxisome] + phosphate [cytoplasm]. fatty acyl-CoA transport via ABC system (C18:1), encoded by YALI0D04246g and YALI0A06655g. Reaction included due to orthology with S. cerevisiae gene, added by getModelFromHomology
- ATP [cytoplasm] + H2O [cytoplasm] + icosanoyl-CoA [cytoplasm] => ADP [cytoplasm] + H+ [cytoplasm] + phosphate [cytoplasm] + icosanoyl-CoA [peroxisome]. fatty acyl-CoA transport via ABC system (C20:0), encoded by YALI0D04246g and YALI0A06655g. Reaction included due to orthology with S. cerevisiae gene, added by getModelFromHomology
- ATP [cytoplasm] + H2O [cytoplasm] + docosanoyl-CoA [cytoplasm] => ADP [cytoplasm] + H+ [cytoplasm] + phosphate [cytoplasm] + docosanoyl-CoA [peroxisome]. fatty acyl-CoA transport via ABC system (C22:0), encoded by YALI0D04246g and YALI0A06655g. Reaction included due to orthology with S. cerevisiae gene, added by getModelFromHomology
- ATP [cytoplasm] + H2O [cytoplasm] + tetracosanoyl-CoA [cytoplasm] => ADP [cytoplasm] + H+ [cytoplasm] + phosphate [cytoplasm] + tetracosanoyl-CoA [peroxisome]. fatty acyl-CoA transport via ABC system (C24:0), encoded by YALI0D04246g and YALI0A06655g. Reaction included due to orthology with S. cerevisiae gene, added by getModelFromHomology
- ATP [cytoplasm] + H2O [cytoplasm] + hexacosanoyl-CoA [cytoplasm] => ADP [cytoplasm] + H+ [cytoplasm] + hexacosanoyl-CoA [peroxisome] + phosphate [cytoplasm]. fatty acyl-CoA transport via ABC system (C26:0), encoded by YALI0D04246g and YALI0A06655g. Reaction included due to orthology with S. cerevisiae gene, added by getModelFromHomology

Genes: YALI0D04246g, YALI0A06655g